Pyridoxal 5'-phosphate salvage in Mycena sanguinolenta

Class: Cofactor metabolism. Proteins placed by automatic annotation (unreviewed entries).

Other members. Genes: MSAN_01881400 (A0A8H6XR79)
